One subsystem of Gut microbiome atlas model msp_0298, a genome-scale metabolic model of unclassified Christensenellaceae-Catabacteriaceae (metagenomic species pangenome msp_0298): 61 reactions.
The model file names no subsystems; reactions are grouped by the subsystem or pathway that their identifiers have in BiGG, VMH, KEGG or MetaCyc, so a group may be only a fragment of its pathway.

reaction | equation | compartment | EC | gene rule | PMID
ATP phosphohydrolase (protein-secreting) | H2O + ATP -> ADP + Phosphate + H+ | cytosol | 3.6.1.3, 3.6.1.5, 3.6.1.8, 3.6.1.15, 3.6.3.1, 3.6.3.2, 3.6.3.3, 3.6.3.4, 3.6.3.5, 3.6.3.6, 3.6.3.7, 3.6.3.8, 3.6.3.9, 3.6.3.10, 3.6.3.11, 3.6.3.12, 3.6.3.14, 3.6.3.15, 3.6.3.16, 3.6.3.17, 3.6.3.18, 3.6.3.19, 3.6.3.20, 3.6.3.21, 3.6.3.22, 3.6.3.23, 3.6.3.24, 3.6.3.25, 3.6.3.26, 3.6.3.27, 3.6.3.28, 3.6.3.29, 3.6.3.30, 3.6.3.31, 3.6.3.32, 3.6.3.33, 3.6.3.34, 3.6.3.35, 3.6.3.36, 3.6.3.37, 3.6.3.38, 3.6.3.39, 3.6.3.40, 3.6.3.41, 3.6.3.42, 3.6.3.43, 3.6.3.44, 3.6.3.46, 3.6.3.47, 3.6.3.48, 3.6.3.49, 3.6.3.50, 3.6.3.51, 3.6.3.52, 3.6.3.53, 3.6.4.1, 3.6.4.2, 3.6.4.3, 3.6.4.4, 3.6.4.5, 3.6.4.6, 3.6.4.7, 3.6.4.8, 3.6.4.9, 3.6.4.10, 3.6.4.11, 3.6.1.- | - | -
ATP pyrophosphohydrolase | H2O + ATP -> PPi + AMP | cytosol | 3.6.1.8 | - | -
ATP pyrophosphate-lyase (cyclizing) | ATP -> PPi + cAMP | cytosol | 4.6.1.1 | - | -
ATP:AMP phosphotransferase | ATP + AMP <-> 2 ADP | cytosol | 2.7.4.3 | - | -
Adenosine 5'-monophosphate phosphohydrolase | H2O + AMP -> Phosphate + H+ + Adenosine | cytosol | 3.1.3.5, 3.1.3.5 | - | -
Adenosine ribohydrolase | H2O + Adenosine <-> D-Ribose + Adenine | cytosol | 3.2.2.1, 3.2.2.7, 3.2.2.8 | - | -
Guanosine ribohydrolase | H2O + Guanosine <-> D-Ribose + Guanine | cytosol | 3.2.2.1, 3.2.2.8 | - | -
Inosine ribohydrolase | H2O + Inosine <-> D-Ribose + HYXN | cytosol | 3.2.2.1, 3.2.2.2, 3.2.2.8 | - | -
Xanthosine ribohydrolase | H2O + Xanthosine <-> D-Ribose + XAN | cytosol | 3.2.2.1, 3.2.2.8 | - | -
Xanthine:NAD+ oxidoreductase | H2O + NAD + HYXN <-> NADH + H+ + XAN | cytosol | 1.17.1.4, 1.1.1.204 | - | -
xanthine:NAD+ oxidoreductase | H2O + NAD + XAN -> NADH + H+ + Urate | cytosol | 1.17.1.4, 1.1.1.204 | - | -
XMP:pyrophosphate phosphoribosyltransferase | PRPP + XAN -> PPi + XMP | cytosol | 2.4.2.22, 2.4.2.8 | - | -
IMP:NAD+ oxidoreductase | H2O + NAD + IMP <-> NADH + H+ + XMP | cytosol | 1.1.1.205 | - | -
Xanthosine-5'-phosphate:ammonia ligase (AMP-forming) | ATP + NH3 + XMP <-> PPi + AMP + H+ + GMP | cytosol | 6.3.4.1, 6.3.5.2 | - | -
ATP:(d)GMP phosphotransferase | ATP + GMP <-> ADP + GDP | cytosol | 2.7.4.8 | - | -
Guanosine 5'-monophosphate phosphohydrolase | H2O + GMP -> Phosphate + H+ + Guanosine | cytosol | 3.1.3.5, 3.1.3.5 | - | -
guanosine:orthophosphate ribosyltransferase | Phosphate + H+ + Guanosine <-> Guanine + Ribose 1-phosphate | cytosol | 2.4.2.1, 2.4.2.15 | - | -
GMP:pyrophosphate phosphoribosyltransferase | PRPP + Guanine -> PPi + GMP | cytosol | 2.4.2.7, 2.4.2.8, 2.4.2.22 | - | -
Deoxyguanosine:orthophosphate ribosyltransferase | Phosphate + H+ + Deoxyguanosine <-> Guanine + deoxyribose-1-phosphate | cytosol | 2.4.2.1, 2.4.2.4 | - | -
Deoxyadenosine:orthophosphate ribosyltransferase | Phosphate + H+ + Deoxyadenosine <-> Adenine + deoxyribose-1-phosphate | cytosol | 2.4.2.1, 2.4.2.4 | - | -
AMP:pyrophosphate phosphoribosyltransferase | PRPP + Adenine -> PPi + AMP | cytosol | 2.4.2.7, 2.4.2.8 | - | -
Adenine aminohydrolase | H2O + H+ + Adenine -> NH3 + HYXN | cytosol | 3.5.4.2 | - | -
IMP:pyrophosphate phosphoribosyltransferase | PRPP + HYXN -> PPi + IMP | cytosol | 2.4.2.8 | - | -
Inosine 5'-monophosphate phosphohydrolase | H2O + IMP -> Phosphate + H+ + Inosine | cytosol | 3.1.3.5, 3.1.3.5 | - | -
inosine:orthophosphate ribosyltransferase | Phosphate + H+ + Inosine <-> HYXN + Ribose 1-phosphate | cytosol | 2.4.2.1, 2.4.2.15 | - | -
Deoxyinosine:orthophosphate ribosyltransferase | Phosphate + H+ + Deoxyinosine <-> HYXN + deoxyribose-1-phosphate | cytosol | 2.4.2.1, 2.4.2.4 | - | -
Adenosine:orthophosphate ribosyltransferase | Phosphate + H+ + Adenosine <-> Adenine + Ribose 1-phosphate | cytosol | 2.4.2.1 | - | -
Xanthosine:orthophosphate ribosyltransferase | Phosphate + H+ + Xanthosine <-> XAN + Ribose 1-phosphate | cytosol | 2.4.2.1 | - | -
IMP:L-aspartate ligase (GDP-forming) | GTP + L-Aspartate + IMP <-> Phosphate + GDP + 2 H+ + Adenylosuccinate | cytosol | 6.3.4.4 | - | -
N6-(1,2-Dicarboxyethyl)AMP AMP-lyase | Adenylosuccinate <-> AMP + Fumarate | cytosol | 4.3.2.2 | - | -
1-(5'-Phosphoribosyl)-5-amino-4-(N-succinocarboxamide)-imidazole | SAICAR <-> Fumarate + AICAR | cytosol | 4.3.2.2 | - | -
Xanthosine-5'-phosphate:L-glutamine amido-ligase (AMP-forming) | H2O + ATP + L-Glutamine + XMP -> PPi + AMP + L-Glutamate + H+ + GMP | cytosol | 6.3.5.2 | - | -
Xanthosine 5'-phosphate phosphohydrolase | H2O + XMP -> Phosphate + H+ + Xanthosine | cytosol | 3.1.3.5, 3.1.3.5 | - | -
Guanosine 5'-triphosphate pyrophosphohydrolase | H2O + GTP -> PPi + GMP | cytosol | 3.6.1.8, 3.6.1.19 | - | -
ATP:GTP 3'-pyrophosphotransferase | ATP + GTP -> AMP + Guanosine 5'-triphosphate,3'-diphosphate | cytosol | 2.7.6.5 | - | -
Guanosine 3'-diphosphate 5'-triphosphate 5'-phosphohydrolase | H2O + Guanosine 5'-triphosphate,3'-diphosphate -> Phosphate + H+ + Guanosine 3',5'-bis(diphosphate) | cytosol | 3.6.1.11, 3.6.1.40 | - | -
GTP:pyruvate O2-phosphotransferase | GDP + Phosphoenolpyruvate -> Pyruvate + GTP | cytosol | 2.7.1.40 | - | -
GTP pyrophosphate-lyase (cyclizing) | GTP -> PPi + cGMP | cytosol | 4.6.1.1, 4.6.1.2 | - | -
3'-Phosphoadenylylsulfate nucleotidohydrolase | H2O + 3-phosphoadenylylsulfate -> Adenosine 3-5-bisphosphate + Sulfate + H+ | cytosol | 3.6.1.9, 3.6.2.2 | - | -
ATP:sulfate adenylyltransferase | ATP + Sulfate + H+ -> PPi + APS | cytosol | 2.7.7.4 | - | -
Inosine 5'-triphosphate pyrophosphohydrolase | H2O + ITP -> PPi + IMP | cytosol | 3.6.1.8, 3.6.1.19 | - | -
ADPribose ribophosphohydrolase | H2O + ADPribose -> AMP + ribose-5-phosphate | cytosol | 3.6.1.13 | - | -
5-Phosphoribosylamine:pyrophosphate phosphoribosyltransferase | H2O + L-Glutamine + PRPP -> PPi + L-Glutamate + 5-Phosphoribosylamine | cytosol | 2.4.2.14 | - | -
5-Phospho-D-ribosylamine:glycine ligase (ADP-forming) | ATP + Glycine + 5-Phosphoribosylamine -> ADP + Phosphate + H+ + GAR | cytosol | 6.3.4.13 | - | -
XTP pyrophosphohydrolase | H2O + XTP -> PPi + XMP | cytosol | 3.6.1.19 | - | -
2'-Deoxyinosine-5'-triphosphate pyrophosphohydrolase | H2O + dITP -> PPi + dIMP | cytosol | 3.6.1.19 | - | -
2',3'-Cyclic AMP 3'-nucleotidohydrolase | H2O + 2',3'-Cyclic AMP -> 3'-AMP | cytosol | 3.1.4.16 | - | -
3'-Adenosine monophosphate phosphohydrolase | H2O + 3'-AMP -> Phosphate + H+ + Adenosine | cytosol | 3.1.3.6 | - | -
1-(5'-Phosphoribosyl)-5-amino-4-imidazolecarboxamide:pyrophosphate | PRPP + 5-Amino-4-imidazolecarboxyamide -> PPi + AICAR | cytosol | 2.4.2.7 | - | -
5'-Phosphoribosylformylglycinamide:L-glutamine amido-ligase | H2O + ATP + L-Glutamine + N-Formyl-GAR -> ADP + Phosphate + L-Glutamate + H+ + 5'-Phosphoribosylformylglycinamidine | cytosol | 6.3.5.3 | - | -
2-(Formamido)-N1-(5-phosphoribosyl)acetamidine cyclo-ligase | ATP + 5'-Phosphoribosylformylglycinamidine <-> ADP + Phosphate + H+ + AIR | cytosol | 6.3.3.1 | - | -
2',3'-Cyclic GMP 3'-nucleotidohydrolase | H2O + 2',3'-Cyclic GMP -> Gp | cytosol | 3.1.4.16 | - | -
Guanosine 3'-phosphate phosphohydrolase | H2O + Gp -> Phosphate + H+ + Guanosine | cytosol | 3.1.3.6 | - | -
Ribonucleotide reductase: GTP | GTP + trdrd -> H2O + dGTP + trdox | cytosol | 1.17.4.2 | - | -
2'-Deoxyguanosine 5'-triphosphate pyrophosphohydrolase | H2O + dGTP -> PPi + dGMP | cytosol | 3.6.1.19 | - | -
2'-Deoxyguanosine 5'-monophosphate phosphohydrolase | H2O + dGMP -> Phosphate + H+ + Deoxyguanosine | cytosol | 3.1.3.5, 3.1.3.5 | - | -
dGTP triphosphohydrolase | H+ + Deoxyguanosine + Triphosphate -> H2O + dGTP | cytosol | 3.1.5.1 | - | -
ATP:(d)GMP phosphotransferase | ATP + dGMP <-> ADP + dGDP | cytosol | 2.7.4.12, 2.7.4.8 | - | -
dATP:pyruvate O2-phosphotransferase | Phosphoenolpyruvate + dGDP -> Pyruvate + dGTP | cytosol | 2.7.1.40 | - | -
(S)-Ureidoglycolate:NAD+ oxidoreductase | NADH + H+ + Oxalurate -> NAD + Ureidoglycolate | cytosol | 1.1.1.154 | - | -
(S)-Ureidoglycolate:NADP+ oxidoreductase | NADP + Ureidoglycolate <-> NADPH + H+ + Oxalurate | cytosol | 1.1.1.154 | - | -

Subsystem: Purine metabolism